Tyrosine metabolism in Burkholderiales bacterium 1 1 47
Subsystem of AGORA2 Burkholderiales bacterium 1 1 47, a genome-scale metabolic model of Burkholderiales bacterium 1 1 47, version 2.01. It holds 4 reactions and 7 genes.

- L-Arogenate + NAD+ <-> CO2 + NADH + L-tyrosine in the cytosol. Arogenate dehydrogenase (NAD+) (EC 1.3.1.43), encoded by 469610.4.345_23.peg.
- 2-Oxoglutarate + L-tyrosine <-> 3-(4-hydroxyphenyl)pyruvate + L-glutamate in the cytosol. Tyrosine Transaminase (EC 2.6.1.1, 2.6.1.5, 2.6.1.57, 2.6.1.9), encoded by 469610.4.1405_21.peg or 469610.4.1595_21.peg or 469610.4.2302_19.peg or 469610.4.344_20.peg or 469610.4.483_19.peg.
- NAD+ + Prephenate -> 3-(4-hydroxyphenyl)pyruvate + CO2 + NADH in the cytosol. prephenate dehydrogenase (EC 1.3.1.12), encoded by 469610.4.345_23.peg.
- NADP+ + Prephenate -> 3-(4-hydroxyphenyl)pyruvate + CO2 + NADPH in the cytosol. PrephenateNADP+ oxidoreductase(decarboxylating) (EC 1.3.1.13), encoded by 469610.4.peg.345.